Cationic antimicrobial peptide (CAMP) resistance - Acinetobacter seifertii
KEGG pathway asei01503
Organism: Acinetobacter seifertii (Prokaryotes > Bacteria > other Gammaproteobacteria > Acinetobacter)
Derived from the reference map by orthology, which does not show that the pathway is active here.
Class: Human Diseases > Drug resistance: antimicrobial

Cationic antimicrobial peptides (CAMPs) play an important role in host defense against microbial infection and are key components of the innate immune response. These are found among all classes of life ranging from prokaryotes to humans. In addition to the natural peptides, thousands of synthetic variants have been produced. CAMPs weaken the integrity of the bacterial inner and outer membranes and subsequently kill bacterial cells. On the other hand, bacteria have developed a number of mechanisms against CAMPs. These resistance mechanisms include decreased affinity to CAMPs by substitution of anionic cell surface constituents with cationic molecules; biosynthesis and crosslinking of cell envelope components; external trapping mechanisms that bind or neutralize the CAMPs by direct secretion of proteins, or the release of CAMPs binding molecules from the host cell surface; membrane efflux pumps; and production of peptidases.

Interactions and regulation (reference wiring, genes placed by orthology)
adeI/adeD/I8T81_03415 [acrA] binds adeJ group (adeJ, adeE, I8T81_03410 [acrB], I8T81_04270 [acrB], I8T81_09840 [acrB]).
The complex of adeI/adeD/I8T81_03415 [acrA] + adeJ group binds I8T81_04630 [tolC]/I8T81_17455 [tolC].
lpxA activates KDO2-lipid A.

Genes
I8T81_03800: phosphoethanolamine--lipid A transferase [K03760; EC 2.7.8.43]
I8T81_04935: Do family serine endopeptidase [K04771; EC 3.4.21.107]
I8T81_18570: thiol:disulfide interchange protein DsbA/DsbL [K03673; EC 1.8.4.15]
I8T81_18700: peptidyl-prolyl cis-trans isomerase [K03767; EC 5.2.1.8]
I8T81_03415: efflux RND transporter periplasmic adaptor subunit [K03585]
adeI (I8T81_03885): multidrug efflux RND transporter periplasmic adaptor subunit AdeI [K03585]
adeD (I8T81_04470): multidrug efflux RND transporter periplasmic adaptor subunit AdeD [K03585]
I8T81_03410: efflux RND transporter permease subunit [K18138]
adeJ (I8T81_03880): multidrug efflux RND transporter permease subunit AdeJ [K18138]
I8T81_04270: multidrug efflux RND transporter permease subunit [K18138]
adeE (I8T81_04475): multidrug efflux RND transporter permease subunit AdeE [K18138]
I8T81_09840: multidrug efflux RND transporter permease subunit [K18138]
I8T81_04630: TolC family protein [K12340]
I8T81_17455: TolC family outer membrane protein [K12340]
lpxA (I8T81_07885): acyl-ACP--UDP-N-acetylglucosamine O-acyltransferase [K00677; EC 2.3.1.129]
